Organism: Chenopodium quinoa
Source: MapMan bin assignment (PLAZA 5.0)

Factor (2):
AUR62035868 LOC110692535

RDR2-polymerase accessory protein (2):
AUR62012311, LOC110699341

De novo methylase (4):
- AUR62005407
- LOC110735098 (DNA (cytosine-5)-methyltransferase DRM2-like)
- LOC110694610 (DNA (cytosine-5)-methyltransferase DRM2-like)
- LOC110730667 (DNA (cytosine-5)-methyltransferase DRM2-like)

Ribonuclease (3):
LOC110720746, LOC110720927, AUR62015826

SiRNA-integrating factor (8):
- AUR62015121
- AUR62018462
- LOC110701953 (protein argonaute 16-like)
- LOC110711722 (protein argonaute 4-like)
- LOC110711723 (protein argonaute 4-like)
- LOC110714866 (protein argonaute 4-like)
- LOC110714884 (protein argonaute 4-like)
- LOC110740323 (protein argonaute 4B-like)

Accessory complex (7):
- AUR62001087
- AUR62010106
- AUR62011279
- AUR62016778
- LOC110687723 (protein RDM1-like)
- LOC110727720 (protein RDM1-like)
- LOC110739837 (protein CHROMATIN REMODELING 35-like)

Non-canonical (4):
- AUR62010399
- AUR62010423
- AUR62034122
- LOC110685881 (zinc finger CCCH domain-containing protein 44)

Downstream SUVH-DNAJ reader complex (5):
AUR62012890 AUR62027114 AUR62027880 AUR62034119 AUR62041286

Auxiliary factor (15):
- AUR62008186
- AUR62016578
- AUR62027954
- AUR62028886
- AUR62029563
- AUR62038832
- LOC110682562 (protein MICRORCHIDIA 2-like)
- LOC110685867 (protein MICRORCHIDIA 2-like)
- LOC110700370 (protein MICRORCHIDIA 6-like)
- LOC110700371 (protein MICRORCHIDIA 6-like)
- LOC110710102 (MORC family CW-type zinc finger protein 3-like)
- LOC110713937 (protein MICRORCHIDIA 7-like)
- LOC110727614 (protein MICRORCHIDIA 6-like)
- LOC110727615 (protein MICRORCHIDIA 6-like)
- LOC110727617 (protein MICRORCHIDIA 6-like)

Stabilization factor (3):
- LOC110701382 (protein SUPPRESSOR OF GENE SILENCING 3-like)
- LOC110701384 (protein SUPPRESSOR OF GENE SILENCING 3 homolog)
- LOC110736708 (protein SUPPRESSOR OF GENE SILENCING 3-like)

Regulatory protein (9):
- AUR62008111
- AUR62008112
- AUR62012099
- LOC110684051 (protein INVOLVED IN DE NOVO 2-like)
- LOC110688412 (factor of DNA methylation 4-like)
- LOC110700296 (factor of DNA methylation 1-like)
- LOC110715312 (protein INVOLVED IN DE NOVO 2-like)
- LOC110727427 (factor of DNA methylation 1-like)
- LOC110727549 (factor of DNA methylation 1-like)

Polymerase-V auxiliary factor (2):
- AUR62027342
- AUR62042514

Polymerase-IV/V auxiliary factor (2):
- AUR62036230
- LOC110684204 (RNA-directed DNA methylation 4-like)

Polymerase-IV-positioning factor (6):
- AUR62036134
- AUR62022197
- LOC110705542 (protein SAWADEE HOMEODOMAIN HOMOLOG 1-like)
- AUR62019504
- LOC110696237 (protein SAWADEE HOMEODOMAIN HOMOLOG 1-like)
- AUR62031902

Endoribonuclease (2):
- LOC110721668 (endoribonuclease Dicer homolog 3-like)
- AUR62036713

SsRNA polymerase (2):
- AUR62030995
- LOC110700419 (RNA-dependent RNA polymerase 2-like)

MapMan bin: Chromatin organisation > DNA methylation > RNA-directed DNA methylation (RdDM) pathway
Identifier: 12.5.1
Parent bin: Chromatin organisation > DNA methylation
Child terms with annotated genes: Chromatin organisation > DNA methylation > RNA-directed DNA methylation (RdDM) pathway > methyl-DNA-binding factor (SUVH2/9) (2); Chromatin organisation > DNA methylation > RNA-directed DNA methylation (RdDM) pathway > RDR2-polymerase accessory protein (CLSY1/2) (2); Chromatin organisation > DNA methylation > RNA-directed DNA methylation (RdDM) pathway > de novo DNA methylase (DRM) (4); Chromatin organisation > DNA methylation > RNA-directed DNA methylation (RdDM) pathway > ribonuclease (RTL2) (3); Chromatin organisation > DNA methylation > RNA-directed DNA methylation (RdDM) pathway > siRNA-integrating factor (AGO) (8); Chromatin organisation > DNA methylation > RNA-directed DNA methylation (RdDM) pathway > DNA methylation accessory complex (DDR) (7); Chromatin organisation > DNA methylation > RNA-directed DNA methylation (RdDM) pathway > non-canonical RdDM pathway (4); Chromatin organisation > DNA methylation > RNA-directed DNA methylation (RdDM) pathway > downstream SUVH-DNAJ methylation reader complex (5); Chromatin organisation > DNA methylation > RNA-directed DNA methylation (RdDM) pathway > auxiliary factor (MORC) (15); Chromatin organisation > DNA methylation > RNA-directed DNA methylation (RdDM) pathway > stabilization factor (SGS3) (3); Chromatin organisation > DNA methylation > RNA-directed DNA methylation (RdDM) pathway > regulatory protein (IDN/IDP) (9); Chromatin organisation > DNA methylation > RNA-directed DNA methylation (RdDM) pathway > RNA polymerase-V auxiliary factor (KTF1/SPT5L) (2); Chromatin organisation > DNA methylation > RNA-directed DNA methylation (RdDM) pathway > RNA polymerase-IV/V auxiliary factor (RDM4) (2); Chromatin organisation > DNA methylation > RNA-directed DNA methylation (RdDM) pathway > RNA polymerase-IV-positioning factor (SHH) (6); Chromatin organisation > DNA methylation > RNA-directed DNA methylation (RdDM) pathway > endoribonuclease (DCL3) (2); Chromatin organisation > DNA methylation > RNA-directed DNA methylation (RdDM) pathway > ssRNA polymerase (RDR2) (2)
